MapMan bin: Protein modification > phosphorylation > CK protein kinase superfamily
Species: Quercus lobata
Database: MapMan bin assignment (PLAZA 5.0)
Identifier: 18.4.4
Parent bin: Protein modification > phosphorylation
Child terms with annotated genes: Protein modification > phosphorylation > CK protein kinase superfamily > protein kinase (CKL) (7); Protein modification > phosphorylation > CK protein kinase superfamily > protein kinase (MLK) (6)

Protein modification > phosphorylation > CK protein kinase superfamily > protein kinase (CKL) (7):
- CKL2 (casein kinase 1-like protein 2)
- LOC115959846 (casein kinase 1-like protein 6)
- LOC115971549 (casein kinase 1-like protein 3)
- LOC115975666 (casein kinase 1-like protein 3)
- LOC115976090 (casein kinase 1-like protein 1)
- LOC115994293 (casein kinase 1-like protein 10)
- QL02p000763

Protein modification > phosphorylation > CK protein kinase superfamily > protein kinase (MLK) (6):
LOC115952710, LOC115971096, LOC115976954, LOC115978039, LOC115991792, QL04p041546
